L-histidine biosynthesis in Achromobacter anxifer

Class: Amino-acid biosynthesis. Proteins placed by automatic annotation (unreviewed entries).

Sub-pathway: L-histidine from 5-phospho-alpha-D-ribose 1-diphosphate
Step 1 of 9: ATP phosphoribosyltransferase (EC 2.4.2.17). Genes: hisG (LMG26858_04188, A0A6S7EAK3)
  1-(5-phospho-beta-D-ribosyl)-ATP + diphosphate = 5-phospho-alpha-D-ribose 1-diphosphate + ATP [RHEA:18473]
Step 2 of 9: phosphoribosyl-ATP diphosphatase (EC 3.6.1.31). Genes: hisE (LMG26858_04196, A0A6S7E821)
  1-(5-phospho-beta-D-ribosyl)-ATP + H2O = 1-(5-phospho-beta-D-ribosyl)-5'-AMP + diphosphate + H(+) [RHEA:22828]
Step 3 of 9: phosphoribosyl-AMP cyclohydrolase (EC 3.5.4.19); phosphoribosyl-ATP diphosphatase (EC 3.6.1.31). Genes: hisI (LMG26858_04195, A0A6S7E910)
  1-(5-phospho-beta-D-ribosyl)-5'-AMP + H2O = 1-(5-phospho-beta-D-ribosyl)-5-[(5-phospho-beta-D-ribosylamino)methylideneamino]imidazole-4-carboxamide [RHEA:20049]
  1-(5-phospho-beta-D-ribosyl)-ATP + H2O = 1-(5-phospho-beta-D-ribosyl)-5'-AMP + diphosphate + H(+) [RHEA:22828]
Step 4 of 9: 1-(5-phosphoribosyl)-5-[(5-phosphoribosylamino)methylideneamino]imidazole-4-carboxamide isomerase (EC 5.3.1.16). Genes: hisA (LMG26858_04193, A0A6S7E7W0)
  1-(5-phospho-beta-D-ribosyl)-5-[(5-phospho-beta-D-ribosylamino)methylideneamino]imidazole-4-carboxamide = 5-[(5-phospho-1-deoxy-D-ribulos-1-ylimino)methylamino]-1-(5-phospho-beta-D-ribosyl)imidazole-4-carboxamide [RHEA:15469]
Step 5 of 9: imidazole glycerol-phosphate synthase (EC 4.3.2.10). Genes: hisF (LMG26858_04194, A0A6S7E7N5)
  5-[(5-phospho-1-deoxy-D-ribulos-1-ylimino)methylamino]-1-(5-phospho-beta-D-ribosyl)imidazole-4-carboxamide + L-glutamine = D-erythro-1-(imidazol-4-yl)glycerol 3-phosphate + 5-amino-1-(5-phospho-beta-D-ribosyl)imidazole-4-carboxamide + L-glutamate + H(+) [RHEA:24793]
Step 5 of 9: imidazole glycerol-phosphate synthase (EC 4.3.2.10); glutaminase (EC 3.5.1.2). Genes: hisH (LMG26858_04192, A0A6S7E7M6)
  5-[(5-phospho-1-deoxy-D-ribulos-1-ylimino)methylamino]-1-(5-phospho-beta-D-ribosyl)imidazole-4-carboxamide + L-glutamine = D-erythro-1-(imidazol-4-yl)glycerol 3-phosphate + 5-amino-1-(5-phospho-beta-D-ribosyl)imidazole-4-carboxamide + L-glutamate + H(+) [RHEA:24793]
  L-glutamine + H2O = L-glutamate + NH4(+) [RHEA:15889]
Step 6 of 9: imidazoleglycerol-phosphate dehydratase (EC 4.2.1.19). Genes: hisB (LMG26858_04191, A0A6S7E7V5)
  D-erythro-1-(imidazol-4-yl)glycerol 3-phosphate = 3-(imidazol-4-yl)-2-oxopropyl phosphate + H2O [RHEA:11040]
Step 7 of 9: histidinol-phosphate transaminase (EC 2.6.1.9). Genes: hisC_1 (LMG26858_01488, A0A6S7CGT7), hisC_3 (LMG26858_02553, A0A6S7CYC1), hisC_4 (LMG26858_02784, A0A6S7CZE8), hisC2 (LMG26858_04190, A0A6S7E892)
  L-histidinol phosphate + 2-oxoglutarate = 3-(imidazol-4-yl)-2-oxopropyl phosphate + L-glutamate [RHEA:23744]
Step 8 of 9: histidinol-phosphatase (EC 3.1.3.15). Genes: hisN (LMG26858_00465, A0A6S7DI29)
  L-histidinol phosphate + H2O = L-histidinol + phosphate [RHEA:14465]
Step 9 of 9: histidinol dehydrogenase (EC 1.1.1.23). Genes: hisD (LMG26858_04189, A0A6S7E7Y2)
  L-histidinol + 2 NAD(+) + H2O = L-histidine + 2 NADH + 3 H(+) [RHEA:20641]

Not placed at a step:
Other members. Genes: hisZ (LMG26858_02548, A0A6S7CYA7)
